TRNA-queuosine biosynthesis in Zunongwangia mangrovi

Class: tRNA modification. Proteins placed by automatic annotation (unreviewed entries).

Member: tRNA-guanosine(34) preQ1 transglycosylase (EC 2.4.2.29). Genes: tgt (SAMN04487907_10645, A0A1I1KQQ0)
  7-aminomethyl-7-carbaguanine + guanosine(34) in tRNA = 7-aminomethyl-7-carbaguanosine(34) in tRNA + guanine [RHEA:24104]
Member: S-adenosylmethionine:tRNA ribosyltransferase-isomerase (EC 2.4.99.17). Genes: queA (SAMN04487907_1011194, A0A1I1EZ75)
  7-aminomethyl-7-carbaguanosine(34) in tRNA + S-adenosyl-L-methionine = epoxyqueuosine(34) in tRNA + adenine + L-methionine + 2 H(+) [RHEA:32155]
Member: epoxyqueuosine reductase (EC 1.17.99.6). Genes: queG (SAMN04487907_101102, A0A1I1D9X9)
  epoxyqueuosine(34) in tRNA + AH2 = queuosine(34) in tRNA + A + H2O [RHEA:32159]
